Coenzyme metabolism > chlorophyll metabolism > chlorophyll biosynthesis > protochlorophyllide oxidoreductase (POR) activities
Zea mays, MapMan bin assignment (PLAZA 5.0)

Identifier: 7.13.1.4
Parent bin: Coenzyme metabolism > chlorophyll metabolism > chlorophyll biosynthesis
Child terms with annotated genes: Coenzyme metabolism > chlorophyll metabolism > chlorophyll biosynthesis > protochlorophyllide oxidoreductase (POR) activities > light-dependent POR (3); Coenzyme metabolism > chlorophyll metabolism > chlorophyll biosynthesis > protochlorophyllide oxidoreductase (POR) activities > light-dependent POR chaperone (CPP1) (4)

Coenzyme metabolism > chlorophyll metabolism > chlorophyll biosynthesis > protochlorophyllide oxidoreductase (POR) activities > light-dependent POR (3):
LOC100283531, LOC100381341, pcr1

Coenzyme metabolism > chlorophyll metabolism > chlorophyll biosynthesis > protochlorophyllide oxidoreductase (POR) activities > light-dependent POR chaperone (CPP1) (4):
- LOC100276880 (Protein CHAPERONE-LIKE PROTEIN OF POR1 chloroplastic)
- LOC100276143 (Protein CHAPERONE-LIKE PROTEIN OF POR1 chloroplastic)
- LOC100193492 (uncharacterized LOC100193492)
- LOC100282903 (dnaJ domain containing protein)
